Organism: Affinirhizobium straminoryzae. Proteins placed by automatic annotation (unreviewed entries).

Member: preQ1 synthase (EC 1.7.1.13). Genes: queF (FNA46_07445, A0A549TDG2)
  7-aminomethyl-7-carbaguanine + 2 NADP(+) = 7-cyano-7-carbaguanine + 2 NADPH + 3 H(+) [RHEA:13409]
Member: tRNA-guanosine(34) preQ1 transglycosylase (EC 2.4.2.29). Genes: tgt (FNA46_03190, A0A549TGM7)
  7-aminomethyl-7-carbaguanine + guanosine(34) in tRNA = 7-aminomethyl-7-carbaguanosine(34) in tRNA + guanine [RHEA:24104]
Member: S-adenosylmethionine:tRNA ribosyltransferase-isomerase (EC 2.4.99.17). Genes: queA (FNA46_03185, A0A549TGK9)
  7-aminomethyl-7-carbaguanosine(34) in tRNA + S-adenosyl-L-methionine = epoxyqueuosine(34) in tRNA + adenine + L-methionine + 2 H(+) [RHEA:32155]
Member: epoxyqueuosine reductase (EC 1.17.99.6). Genes: queG (FNA46_14130, A0A549T7S2)
  epoxyqueuosine(34) in tRNA + AH2 = queuosine(34) in tRNA + A + H2O [RHEA:32159]

Pathway: tRNA-queuosine biosynthesis (trna modification) in Affinirhizobium straminoryzae.
